Organism: Aeromonas dhakensis. Proteins placed by automatic annotation (unreviewed entries).

Other members. Genes: HMPREF1171_00756 (K1KCS7)

Pathway: L-tyrosine biosynthesis (amino-acid biosynthesis) in Aeromonas dhakensis.
